Type X secretion system in Gemmobacter aquarius HYN0069

Genome GCF_003060865.1 (Alphaproteobacteria); 1 of 6 orthologous groups present.

- ZliS, Type X secretion system component, combines lysozyme-like N-acetylmuramidase GH108 and peptidoglycan hydrolase domains (COG3926): HYN69_RS07905 (WP_108435266.1, 202 aa)
Not found in this genome: ChiW (COG6077), ChiX (COG6078), ChiY (COG6079), ChiZ (COG6080), LydA (COG6081)
